EMBL GEMs Corallococcus coralloides DSM 2259: Fatty Acid Metabolism
Organism: Corallococcus coralloides DSM 2259
4 reactions and 1 gene.
The model file names no subsystems; reactions are grouped by the subsystem or pathway that their identifiers have in BiGG, VMH, KEGG or MetaCyc, so a group may be only a fragment of its pathway.

1. Palmitoyl CoA desaturase  n C160CoA   n C161CoA (DESAT16), EC 1.14.19.1
   H+ + NADPH + O2 + Palmitoyl-CoA (n-C16:0CoA) → 2 H2O + Hexadecenoyl-CoA (n-C16:1CoA) + NADP+  (cytosol)
   Genes: WP_014397532.1

2. PLIPA1E160, EC 3.1.1.32
   H2O + Phosphatidylethanolamine (dihexadecanoyl, n-C16:0) → 2-Acyl-sn-glycero-3-phosphoethanolamine (n-C16:0) + H+ + Hexadecanoate (n-C16:0)  (cytosol)

3. PLIPA1E180, EC 3.1.1.32
   H2O + Phosphatidylethanolamine (dioctadecanoyl, n-C18:0) → 2-Acyl-sn-glycero-3-phosphoethanolamine (n-C18:0) + H+ + Octadecanoate (n-C18:0)  (cytosol)

4. FAS200
   3 H+ + Malonyl-CoA + 2 NADPH + Octadecanoate (n-C18:0) → CO2 + CoA + H2O + 2 NADP+ + Arachidic acid  (cytosol)